A KEGG organism pathway
Organism: Ricinus communis (castor bean) (Eukaryotes > Plants > Eudicots > Spurge family)
Derived from the reference map by orthology, which does not show that the pathway is active here.

Reaction sequence 1
Step 1: D-Mannose => D-Mannose 6-phosphate. ATP + D-Mannose <=> ADP + D-Mannose 6-phosphate (R01326, EC 2.7.1.1). Catalysed by hexokinase: 8265150, 8273773, 8274337, 8274653, 8288728.
Step 2: D-Mannose 6-phosphate <=> D-Mannose 1-phosphate (R01818, EC 5.4.2.8). Catalysed by phosphomannomutase: 8261844.
Step 3: D-Mannose 1-phosphate => GDP-mannose. GTP + D-Mannose 1-phosphate <=> Diphosphate + GDP-mannose (R00885, EC 2.7.7.13). Catalysed by mannose-1-phosphate guanylyltransferase: 8258124, 8280599, 8287475.

Reaction sequence 2
Step 1: GDP-mannose => GDP-4-dehydro-6-deoxy-D-mannose. GDP-mannose <=> GDP-4-dehydro-6-deoxy-D-mannose + H2O (R00888, EC 4.2.1.47). Catalysed by GDPmannose 4,6-dehydratase: 8258342.
Step 2: GDP-4-dehydro-6-deoxy-D-mannose => GDP-L-fucose. GDP-L-fucose + NADP+ <=> GDP-4-dehydro-6-deoxy-D-mannose + NADPH + H+ (R05692, EC 1.1.1.271). Catalysed by GDP-L-fucose synthase: 8263314.

Further reactions
D-Fructose 6-phosphate <=> D-Mannose 6-phosphate. D-Mannose 6-phosphate <=> D-Fructose 6-phosphate (R00772, EC 5.3.1.8). Catalysed by mannose-6-phosphate isomerase: 8260378, 8286633.
D-Fructose => D-Fructose 6-phosphate. ATP + D-Fructose <=> ADP + D-Fructose 6-phosphate (R00760, EC 2.7.1.1, 2.7.1.4). Catalysed by hexokinase: 8265150, 8273773, 8274337, 8274653, 8288728; fructokinase: 8258325, 8258484, 8261709, 8262349, 8264954.
D-Fructose 6-phosphate => D-Fructose 1,6-bisphosphate. ATP + D-Fructose 6-phosphate <=> ADP + D-Fructose 1,6-bisphosphate (R00756, EC 2.7.1.11). Catalysed by 6-phosphofructokinase 1: 8264763, 8265118, 8267060, 8273761, 8275648, 8289657.
D-Fructose 1,6-bisphosphate => D-Fructose 6-phosphate. D-Fructose 1,6-bisphosphate + H2O <=> D-Fructose 6-phosphate + Orthophosphate (R00762, EC 3.1.3.11). Catalysed by fructose-1,6-bisphosphatase I: 8262317, 8273463, 8279069.
D-Fructose 6-phosphate <=> D-Fructose 1,6-bisphosphate. Diphosphate + D-Fructose 6-phosphate <=> Orthophosphate + D-Fructose 1,6-bisphosphate (R00764, EC 2.7.1.90). Catalysed by diphosphate-dependent phosphofructokinase: 8273674, 8277964.
D-Fructose 1,6-bisphosphate <=> D-Glyceraldehyde 3-phosphate. D-Fructose 1,6-bisphosphate <=> Glycerone phosphate + D-Glyceraldehyde 3-phosphate (R01068, EC 4.1.2.13). Catalysed by fructose-bisphosphate aldolase, class I: 8262265, 8275109, 8276104, 8284370, 8286656, 8288389.
D-Glyceraldehyde 3-phosphate <=> Glycerone phosphate (R01015, EC 5.3.1.1). Catalysed by triosephosphate isomerase (TIM): 8261657, 8285143, 8286589.
beta-D-Fructose 2,6-bisphosphate => D-Fructose 6-phosphate. beta-D-Fructose 2,6-bisphosphate + H2O <=> D-Fructose 6-phosphate + Orthophosphate (R00763, EC 3.1.3.46). Catalysed by 6-phosphofructo-2-kinase / fructose-2,6-biphosphatase 3: 8264494.
D-Fructose 1-phosphate <=> Glycerone phosphate + D-Glyceraldehyde (R02568, EC 4.1.2.13). Catalysed by fructose-bisphosphate aldolase, class I: 8262265, 8275109, 8276104, 8284370, 8286656, 8288389.
beta-D-Fructose 2,6-bisphosphate => beta-D-Fructose 6-phosphate. beta-D-Fructose 2,6-bisphosphate + H2O <=> beta-D-Fructose 6-phosphate + Orthophosphate (R02731, EC 3.1.3.46). Catalysed by 6-phosphofructo-2-kinase / fructose-2,6-biphosphatase 3: 8264494.
1,4-beta-D-Mannan => D-Mannose. 1,4-beta-D-Mannan + (n-1) H2O <=> n D-Mannose (R01332, EC 3.2.1.78). Catalysed by mannan endo-1,4-beta-mannosidase: 8262057, 8267127, 8270814, 8284162, 8288960.
ADP-mannose => D-Mannose 1-phosphate. ADP-mannose + H2O <=> AMP + D-Mannose 1-phosphate (R02677, EC 3.6.1.21). Catalysed by ADP-sugar diphosphatase: 8272470.
D-Sorbitol <=> D-Fructose. D-Sorbitol + NAD+ <=> D-Fructose + NADH + H+ (R00875, EC 1.1.1.14). Catalysed by L-iditol 2-dehydrogenase: 8258311, 8258312.
alpha-D-Glucose <=> D-Fructose (R00878, EC 5.3.1.5). Catalysed by xylose isomerase: 8277517.

Compounds on the reference map, across all species
D-Fructose 6-phosphate; D-Fructose; GDP-mannose; Glycerone phosphate; D-Glyceraldehyde 3-phosphate; D-Mannose; (S)-Lactate; L-Sorbose; alpha-D-Glucose; D-Mannose 6-phosphate; GDP-L-fucose; D-Fructose 1,6-bisphosphate; Mannitol; (S)-Lactaldehyde; Mannan; L-Rhamnose; D-Glyceraldehyde; D-Mannose 1-phosphate; D-Mannitol 1-phosphate; beta-D-Fructose 2,6-bisphosphate; D-Sorbitol; L-Rhamnulose; GDP-D-mannuronate; L-Fucose; D-Fructose 1-phosphate; Sorbitol 6-phosphate; L-Fuculose 1-phosphate; L-Rhamnulose 1-phosphate; GDP-4-dehydro-6-deoxy-D-mannose; Fructan; D-Allose; L-Fuconate; L-Fuculose; (Alginate)n; L-Rhamnonate; L-Rhamnofuranose; 1,4-beta-D-Mannan; Sorbose 1-phosphate; D-Allose 6-phosphate; GDP-6-deoxy-D-talose; L-Fucose 1-phosphate; L-Rhamnono-1,4-lactone; GDP-6-deoxy-D-mannose; beta-D-Fructose 2-phosphate; 2-Dehydro-3-deoxy-L-fuconate; 2-Dehydro-3-deoxy-L-rhamnonate; (beta-D-Mannuronate)n; Oligouronide with 4-deoxy-alpha-L-erythro-hex-4-enopyranuronosyl group; ADP-mannose; 2-(alpha-D-Mannosyl)-3-phosphoglycerate; 2-O-(alpha-D-Mannosyl)-D-glycerate; L-Fucono-1,5-lactone; D-Allulose 6-phosphate; 2,4-Diketo-3-deoxy-L-fuconate; beta-L-Fucopyranose

The pathway described above: Fructose and mannose metabolism - Ricinus communis (castor bean)
KEGG pathway rcu00051
Class: Metabolism > Carbohydrate metabolism

Modules complete in this genome
Ascorbate biosynthesis, plants, fructose-6P => ascorbate (M00114)
GDP-L-Fuc biosynthesis, GDP-Man => GDP-L-Fuc (M01016)
GDP-Man biosynthesis, Man => GDP-Man (M01015)
GDP-Man biosynthesis, Fru-6P => GDP-Man (M01000)

Related pathways
Glycolysis / Gluconeogenesis; Galactose metabolism; Ascorbate and aldarate metabolism; N-Glycan biosynthesis; Amino sugar and nucleotide sugar metabolism; Pyruvate metabolism
